Urea cycle in Strix occidentalis caurina

Class: Nitrogen metabolism. Proteins placed by automatic annotation (unreviewed entries).

Sub-pathway: (N(omega)-L-arginino)succinate from L-aspartate and L-citrulline
Step 1 of 1: argininosuccinate synthase (EC 6.3.4.5). Genes: ENSSOCG00000005186.1 (A0A8D0EWQ2)
  L-citrulline + L-aspartate + ATP = 2-(N(omega)-L-arginino)succinate + AMP + diphosphate + H(+) [RHEA:10932]

Sub-pathway: L-ornithine and urea from L-arginine
Step 1 of 1: arginase (EC 3.5.3.1). Genes: ENSSOCG00000013078.1 (A0A8D0FMW8)
  L-arginine + H2O = urea + L-ornithine [RHEA:20569]

Not placed at a step:
Other members. Genes: ENSSOCG00000006237.1 (A0A8D0F0X3)
